Thiamine diphosphate biosynthesis in Rhizopus azygosporus

Class: Cofactor biosynthesis. Proteins placed by automatic annotation (unreviewed entries).

Sub-pathway: thiamine diphosphate from thiamine
Step 1 of 1: thiamine diphosphokinase (EC 2.7.6.2). Genes: TPK1_1 (CU097_006331, A0A367J974), TPK1_2 (CU097_006600, A0A367JFY4)
  thiamine + ATP = thiamine diphosphate + AMP + H(+) [RHEA:11576]

Sub-pathway: thiamine phosphate from 4-amino-2-methyl-5-diphosphomethylpyrimidine and 4-methyl-5-(2-phosphoethyl)-thiazole
Step 1 of 1: thiamine phosphate synthase (EC 2.5.1.3); hydroxyethylthiazole kinase (EC 2.7.1.50). Genes: CU097_010532 (A0A367JX86)
  2-[(2R,5Z)-2-carboxy-4-methylthiazol-5(2H)-ylidene]ethyl phosphate + 4-amino-2-methyl-5-(diphosphooxymethyl)pyrimidine + 2 H(+) = thiamine phosphate + CO2 + diphosphate [RHEA:47844]
  4-methyl-5-(2-phosphooxyethyl)-thiazole + 4-amino-2-methyl-5-(diphosphooxymethyl)pyrimidine + H(+) = thiamine phosphate + diphosphate [RHEA:22328]
  2-(2-carboxy-4-methylthiazol-5-yl)ethyl phosphate + 4-amino-2-methyl-5-(diphosphooxymethyl)pyrimidine + 2 H(+) = thiamine phosphate + CO2 + diphosphate [RHEA:47848]
  5-(2-hydroxyethyl)-4-methylthiazole + ATP = 4-methyl-5-(2-phosphooxyethyl)-thiazole + ADP + H(+) [RHEA:24212]

Not placed at a step:
Member. Genes: NMT1_1 (CU097_001313, A0A367IS84), NMT1_2 (CU097_004034, A0A367IW18)
  N(6)-(pyridoxal phosphate)-L-lysyl-[4-amino-5-hydroxymethyl-2-methylpyrimidine phosphate synthase] + L-histidyl-[4-amino-5-hydroxymethyl-2-methylpyrimidine phosphate synthase] + 2 Fe(3+) + 4 H2O = L-lysyl-[4-amino-5-hydroxymethyl-2-methylpyrimidine phosphate synthase] + (2S)-2-amino-5-hydroxy-4-oxopentanoyl-[4-amino-5-hydroxymethyl-2-methylpyrimidine phosphate synthase] + 4-amino-2-methyl-5-(phosphooxymethyl)pyrimidine + 3-oxopropanoate + 2 Fe(2+) + 2 H(+) [RHEA:65756]
